SLA2: predicted functional interactions
Reactome functional interaction network. Organism: Homo sapiens.

- SLA2 has a predicted functional interaction (classifier score) with CD2 (0.90), CD7 (0.93), CD8A (0.95), CORO1A (0.89), DOCK2 (0.94), EOMES (0.92), FASLG (0.91), ITK (0.96), LY9 (0.90), PLEK (0.88), PTPRC (0.96), SH2D1A (0.92), SLAMF6 (0.90), TBX21 (0.90), UBASH3A (0.97), WAS (0.89).